Glycerophospholipid metabolism in Mycolicibacterium parafortuitum

Class: Membrane lipid metabolism. Proteins placed by automatic annotation (unreviewed entries).

Member: glycerol-3-phosphate dehydrogenase [NAD(P)(+)] (EC 1.1.1.94); glycerol-3-phosphate dehydrogenase (NAD(+)) (EC 1.1.1.8). Genes: gpsA (MPP7335_01792, A0A375YG55), gpsA (MPP7335_02956, A0A375YJ99)
  sn-glycerol 3-phosphate + NAD(+) = dihydroxyacetone phosphate + NADH + H(+) [RHEA:11092]
  sn-glycerol 3-phosphate + NADP(+) = dihydroxyacetone phosphate + NADPH + H(+) [RHEA:11096]
